Organism: Rattus norvegicus (translated from human by orthology)

Regulation collected from pathway and interaction resources:
- A0A0G2JSI8 regulates transcription of [this gene product] [HTRIdb; PMID 20610535]
- Binding partners, no direction known: Cep290 [HINT, IntAct; PMID 23644468, 26638075]

Target: Cep162
Identifier: Q4KLH6
Protein name: Centrosomal protein of 162 kDa